IMP biosynthesis via salvage pathway in Ureibacillus manganicus DSM 26584

Class: Purine metabolism. Proteins placed by automatic annotation (unreviewed entries).

Sub-pathway: IMP from hypoxanthine
Step 1 of 1: hypoxanthine phosphoribosyltransferase (EC 2.4.2.8). Genes: CD29_16780 (A0A0A3HVV8)
  IMP + diphosphate = hypoxanthine + 5-phospho-alpha-D-ribose 1-diphosphate [RHEA:17973]
  GMP + diphosphate = guanine + 5-phospho-alpha-D-ribose 1-diphosphate [RHEA:25424]
